RNA processing > mRNA silencing > miRNA pathway > DCL1-HYL1 miRNA biogenesis complex > component HYL1
Populus trichocarpa, MapMan bin assignment (PLAZA 5.0)

Identifier: 16.9.2.1.2
Parent bin: RNA processing > mRNA silencing > miRNA pathway > DCL1-HYL1 miRNA biogenesis complex

Genes assigned to this bin (2):
- LOC7468848 (double-stranded RNA-binding protein 1)
- LOC7467230 (double-stranded RNA-binding protein 1)
